Fatty acid biosynthesis in Paraburkholderia xenovorans LB400

Class: Lipid metabolism. Proteins placed by automatic annotation (unreviewed entries).

Member: enoyl-[acyl-carrier-protein] reductase (NADH) (EC 1.3.1.9). Genes: Bxe_C0050 (Q13IW2), Bxe_B0355 (Q13JZ8), Bxe_A1635 (Q13X69)
  a 2,3-saturated acyl-[ACP] + NAD(+) = a (2E)-enoyl-[ACP] + NADH + H(+) [RHEA:10240]
Member: beta-ketoacyl-[acyl-carrier-protein] synthase III (EC 2.3.1.180). Genes: fabH (Bxe_A1072, Q13VL5)
  malonyl-[ACP] + acetyl-CoA + H(+) = 3-oxobutanoyl-[ACP] + CO2 + CoA [RHEA:12080]
Member: 3-oxoacyl-[acyl-carrier-protein] reductase (EC 1.1.1.100). Genes: Bxe_A1074 (Q13VL7)
  a (3R)-hydroxyacyl-[ACP] + NADP(+) = a 3-oxoacyl-[ACP] + NADPH + H(+) [RHEA:17397]
Member: beta-ketoacyl-[acyl-carrier-protein] synthase I (EC 2.3.1.41); beta-ketoacyl-[acyl-carrier-protein] synthase II (EC 2.3.1.179). Genes: Bxe_A1076 (Q13VL9)
  a fatty acyl-[ACP] + malonyl-[ACP] + H(+) = a 3-oxoacyl-[ACP] + holo-[ACP] + CO2 [RHEA:22836]
  (9Z)-hexadecenoyl-[ACP] + malonyl-[ACP] + H(+) = 3-oxo-(11Z)-octadecenoyl-[ACP] + holo-[ACP] + CO2 [RHEA:55040]
Other members. Genes: Bxe_A0532 (Q13U38), acpP (Bxe_A0929, Q13V72), acpP (Bxe_A1075, Q13VL8)
